Fatty acid biosynthesis in Calidithermus terrae

Class: Lipid metabolism. Proteins placed by automatic annotation (unreviewed entries).

Member: beta-ketoacyl-[acyl-carrier-protein] synthase III (EC 2.3.1.180). Genes: fabH_1 (Mterra_01393, A0A399EWJ1)
  malonyl-[ACP] + acetyl-CoA + H(+) = 3-oxobutanoyl-[ACP] + CO2 + CoA [RHEA:12080]
Member: 3-oxoacyl-[acyl-carrier-protein] reductase (EC 1.1.1.100). Genes: fabG_6 (Mterra_01391, A0A399EU35)
  a (3R)-hydroxyacyl-[ACP] + NADP(+) = a 3-oxoacyl-[ACP] + NADPH + H(+) [RHEA:17397]
Member: beta-ketoacyl-[acyl-carrier-protein] synthase I (EC 2.3.1.41); beta-ketoacyl-[acyl-carrier-protein] synthase II (EC 2.3.1.179). Genes: fabF (Mterra_01710, A0A399ESB7)
  a fatty acyl-[ACP] + malonyl-[ACP] + H(+) = a 3-oxoacyl-[ACP] + holo-[ACP] + CO2 [RHEA:22836]
  (9Z)-hexadecenoyl-[ACP] + malonyl-[ACP] + H(+) = 3-oxo-(11Z)-octadecenoyl-[ACP] + holo-[ACP] + CO2 [RHEA:55040]
Other members. Genes: acpP (Mterra_01389, A0A399EPQ4), accB (Mterra_00631, A0A399F289)
